Nucleotide Metabolism in Hyalangium minutum DSM 14724
Subsystem of EMBL GEMs Hyalangium minutum DSM 14724, a genome-scale metabolic model of Hyalangium minutum DSM 14724. It holds 4 reactions and 5 genes.
The model file names no subsystems; reactions are grouped by the subsystem or pathway that their identifiers have in BiGG, VMH, KEGG or MetaCyc, so a group may be only a fragment of its pathway.

reaction | equation | compartment | EC | gene rule | PMID
Adenylate kinase (Inorganic triphosphate) | AMP + Inorganic triphosphate ⇌ ADP + Diphosphate | cytosol | 2.7.4.3 | WP_044184197.1 | -
CMP deaminase | CMP + H+ + H2O → Ammonium + UMP | cytosol | 3.5.4.12 | WP_044195528.1 or WP_075305938.1 | -
CTP synthase  NH3 | ATP + Ammonium + UTP → ADP + CTP + 2 H+ + Phosphate | cytosol | 6.3.4.2 | WP_044183729.1 | -
5-Methylcytosine aminohydrolase | H+ + H2O + 5-Methylcytosine ⇌ Ammonium + Thymine | cytosol | 3.5.4.1 | WP_044195342.1 | -